Pyridoxine 5'-phosphate biosynthesis in Gelidibacter salicanalis

Class: Cofactor biosynthesis. Proteins placed by automatic annotation (unreviewed entries).

Sub-pathway: pyridoxine 5'-phosphate from D-erythrose 4-phosphate
Step 3 of 5: phosphoserine transaminase (EC 2.6.1.52). Genes: serC (ES711_15845, A0A5C7ABZ2)
  O-phospho-L-serine + 2-oxoglutarate = 3-phosphooxypyruvate + L-glutamate [RHEA:14329]
  4-(phosphooxy)-L-threonine + 2-oxoglutarate = (R)-3-hydroxy-2-oxo-4-phosphooxybutanoate + L-glutamate [RHEA:16573]
Step 5 of 5: pyridoxine 5'-phosphate synthase (EC 2.6.99.2). Genes: pdxJ (ES711_12535, A0A5C7AJJ4)
  3-amino-2-oxopropyl phosphate + 1-deoxy-D-xylulose 5-phosphate = pyridoxine 5'-phosphate + phosphate + 2 H2O + H(+) [RHEA:15265]
